One subsystem of EMBL GEMs Paracoccus zeaxanthinifaciens ATCC 21588, a genome-scale metabolic model of Paracoccus zeaxanthinifaciens ATCC 21588: 3 reactions and 4 genes.
The model file names no subsystems; reactions are grouped by the subsystem or pathway that their identifiers have in BiGG, VMH, KEGG or MetaCyc, so a group may be only a fragment of its pathway.

1. Betaine-aldehyde dehydrogenase, EC 1.2.1.8
   Betaine aldehyde + H2O + Nicotinamide adenine dinucleotide -> Glycine betaine + 2 H+ + Nicotinamide adenine dinucleotide - reduced  (cytosol)
   Genes: WP_022706763.1 or WP_022706792.1

2. Glycine-cleavage complex, EC 1.4.4.2
   Glycine + H+ + Lipoylprotein -> CO2 + S Aminomethyldihydrolipoylprotein  (cytosol)
   Genes: WP_028725743.1

3. SER AL, EC 4.3.1.19
   L-Serine -> H+ + Pyruvate + Ammonia  (cytosol)
   Genes: WP_022708553.1

Subsystem: Glycine, serine and threonine metabolism